Pathway: Nicotinate and nicotinamide metabolism - Metabacillus litoralis
KEGG pathway mlit00760
Organism: Metabacillus litoralis (Prokaryotes > Bacteria > Bacilli > Metabacillus)
The steps and any description are KEGG's general ones. This genome's genes are matched to them by orthology.
Class: Metabolism > Metabolism of cofactors and vitamins

NAD biosynthesis, aspartate => quinolinate => NAD (module M00115, complete in this genome)
Step 1: L-Aspartate => Iminoaspartate. L-Aspartate + Oxygen <=> Iminoaspartate + Hydrogen peroxide (R00481, EC 1.4.3.16). Catalysed by L-aspartate oxidase: nadB (KDJ21_012450).
Step 2: Iminoaspartate => Quinolinate. Quinolinate + 2 H2O + Orthophosphate <=> Iminoaspartate + Glycerone phosphate (R04292, EC 2.5.1.72). Catalysed by quinolinate synthase: nadA (KDJ21_012460).
Step 3: Quinolinate => Nicotinate D-ribonucleotide. Nicotinate D-ribonucleotide + Diphosphate + CO2 <=> Quinolinate + 5-Phospho-alpha-D-ribose 1-diphosphate (R03348, EC 2.4.2.19). Catalysed by nicotinate-nucleotide pyrophosphorylase (carboxylating): nadC (KDJ21_012455).
Step 4: Nicotinate D-ribonucleotide <=> Deamino-NAD+. ATP + Nicotinate D-ribonucleotide <=> Diphosphate + Deamino-NAD+ (R03005, EC 2.7.7.18). Catalysed by nicotinate-nucleotide adenylyltransferase: KDJ21_012775.
Step 5: Deamino-NAD+ => NAD+. ATP + Deamino-NAD+ + Ammonia <=> AMP + Diphosphate + NAD+ (R00189, EC 6.3.1.5). Catalysed by NAD+ synthase: nadE (KDJ21_020415).

Further reactions
Nicotinate D-ribonucleotide <=> Nicotinate. Nicotinate D-ribonucleotide + Diphosphate + ADP + Orthophosphate <=> Nicotinate + 5-Phospho-alpha-D-ribose 1-diphosphate + ATP + H2O + H+ (R01724, EC 6.3.4.21). Catalysed by nicotinate phosphoribosyltransferase: KDJ21_020410.
Nicotinate D-ribonucleotide => Nicotinate D-ribonucleoside. Nicotinate D-ribonucleotide + H2O <=> Nicotinate D-ribonucleoside + Orthophosphate (R03346, EC 3.1.3.5). Catalysed by 5'-nucleotidase: KDJ21_015750; 2',3'-cyclic-nucleotide 2'-phosphodiesterase / 3'-nucleotidase / 5'-nucleotidase: KDJ21_005715.
Nicotinate D-ribonucleoside <=> Nicotinate. Nicotinate D-ribonucleoside + Orthophosphate <=> Nicotinate + alpha-D-Ribose 1-phosphate + H+ (R02295, EC 2.4.2.1). Catalysed by purine-nucleoside phosphorylase: KDJ21_007405, KDJ21_014275; purine-nucleoside phosphorylase: deoD (KDJ21_015435).
Nicotinamide D-ribonucleotide <=> NAD+. ATP + Nicotinamide D-ribonucleotide <=> Diphosphate + NAD+ (R00137, EC 2.7.7.18). Catalysed by nicotinate-nucleotide adenylyltransferase: KDJ21_012775.
NAD+ => NADP+. ATP + NAD+ <=> ADP + NADP+ (R00104, EC 2.7.1.23). Catalysed by NAD+ kinase: KDJ21_000135, KDJ21_011670.
Nicotinamide D-ribonucleotide => Nicotinamide-beta-riboside. Nicotinamide D-ribonucleotide + H2O <=> Nicotinamide-beta-riboside + Orthophosphate (R02323, EC 3.1.3.5). Catalysed by 5'-nucleotidase: KDJ21_015750; 2',3'-cyclic-nucleotide 2'-phosphodiesterase / 3'-nucleotidase / 5'-nucleotidase: KDJ21_005715.
Nicotinamide-beta-riboside <=> Nicotinamide. Nicotinamide-beta-riboside + Orthophosphate <=> Nicotinamide + alpha-D-Ribose 1-phosphate (R02294, EC 2.4.2.1). Catalysed by purine-nucleoside phosphorylase: KDJ21_007405, KDJ21_014275; purine-nucleoside phosphorylase: deoD.

Modules complete in this genome
NAD biosynthesis, aspartate => quinolinate => NAD (M00115)
